MapMan bin: RNA biosynthesis > transcriptional regulation > C2C2 transcription factor superfamily > transcription factor (YABBY)
Species: Trochodendron aralioides
Database: MapMan bin assignment (PLAZA 5.0)
Identifier: 15.5.1.4
Parent bin: RNA biosynthesis > transcriptional regulation > C2C2 transcription factor superfamily

Genes assigned to this bin (10):
- TAR375G0695
- TAR383G0724
- TAR622G0277
- TAR623G0158
- TAR625G0653
- TAR626G0911
- TAR629G0083
- TAR629G1806
- TAR636G0026
- TAR636G1370
